Amino Acid Metabolism in Neomegalonema perideroedes DSM 15528
Subsystem of EMBL GEMs Neomegalonema perideroedes DSM 15528, a genome-scale metabolic model of Neomegalonema perideroedes DSM 15528. It holds 4 reactions and 4 genes.
The model file names no subsystems; reactions are grouped by the subsystem or pathway that their identifiers have in BiGG, VMH, KEGG or MetaCyc, so a group may be only a fragment of its pathway.

1. Carboxyspermidine dehydrogenase, EC 1.5.1.43
   L-Aspartate 4-semialdehyde + H+ + NADPH + Putrescine -> H2O + NADP+ + Carboxyspermidine  (cytosol)
   Genes: WP_018633764.1

2. Carboxynorspermidine decarboxylase, EC 4.1.1.96
   H+ + Carboxyspermidine -> CO2 + Spermidine  (cytosol)
   Genes: WP_018633763.1

3. Ornithine transacetylase, EC 2.3.1.35
   N2-Acetyl-L-ornithine + L-Glutamate <-> N-Acetyl-L-glutamate + Ornithine  (cytosol)
   Genes: WP_018631352.1 or WP_018632794.1

4. Phosphoserine:homoserine phosphotransferase
   L-Homoserine + O-Phospho-L-serine -> O-Phospho-L-homoserine + L-Serine  (cytosol)